Acetyl-CoA biosynthesis in Aureibaculum algae

Class: Metabolic intermediate biosynthesis. Proteins placed by automatic annotation (unreviewed entries).

Sub-pathway: acetyl-CoA from acetate
Step 1 of 2: acetate kinase (EC 2.7.2.1). Genes: ackA (FF125_12255, A0A5B7TV10)
  acetate + ATP = acetyl phosphate + ADP [RHEA:11352]
Step 2 of 2: phosphate acetyltransferase (EC 2.3.1.8). Genes: FF125_12250 (A0A5B7TS77)
  acetyl-CoA + phosphate = acetyl phosphate + CoA [RHEA:19521]
